MapMan bin: Vesicle trafficking > endocytic trafficking > ESCRT-mediated sorting
Species: Spirodela polyrhiza
Database: MapMan bin assignment (MapMan store resource 545)
Identifier: 22.3.1
Parent bin: Vesicle trafficking > endocytic trafficking
Child terms with annotated genes: Vesicle trafficking > endocytic trafficking > ESCRT-mediated sorting > ESCRT-I complex (4); Vesicle trafficking > endocytic trafficking > ESCRT-mediated sorting > ESCRT-II complex (3); Vesicle trafficking > endocytic trafficking > ESCRT-mediated sorting > ESCRT-III complex (16); Vesicle trafficking > endocytic trafficking > ESCRT-mediated sorting > VPS4-VTA1 ESCRT-disassembly complex (3); Vesicle trafficking > endocytic trafficking > ESCRT-mediated sorting > regulatory protein (ISTL) (7)

Vesicle trafficking > endocytic trafficking > ESCRT-mediated sorting > ESCRT-I complex (4):
spipo16g0045900, spipo1g0012000, spipo1g0029400, spipo8g0015400

Vesicle trafficking > endocytic trafficking > ESCRT-mediated sorting > ESCRT-II complex (3):
- spipo6g0043700
- spipo10g0012100
- spipo22g0020900

Vesicle trafficking > endocytic trafficking > ESCRT-mediated sorting > ESCRT-III complex (16):
- spipo1g0068100
- spipo17g0033300
- spipo5g0037800
- spipo13g0049000
- spipo16g0025200
- spipo13g0006400
- spipo3g0098900
- spipo9g0035300
- spipo14g0013900
- spipo31g0004200
- spipo3g0011000
- spipo1g0117500
- spipo5g0040600
- spipo11g0054900
- spipo7g0023300
- spipo17g0048900

Vesicle trafficking > endocytic trafficking > ESCRT-mediated sorting > VPS4-VTA1 ESCRT-disassembly complex (3):
spipo10g0027400, spipo5g0046900, spipo7g0028400

Vesicle trafficking > endocytic trafficking > ESCRT-mediated sorting > regulatory protein (ISTL) (7):
spipo21g0029700 spipo20g0033100 spipo10g0050800 spipo1g0075000 spipo20g0016000 spipo8g0070100 spipo19g0035700
